# Vesicle trafficking > ER export trafficking > protein cargo receptor activities

Organism: Miscanthus sinensis
Source: MapMan bin assignment (PLAZA 5.0)

Vesicle trafficking > ER export trafficking > protein cargo receptor activities > P24 GPI-anchor protein cargo receptor complex (21):
Misin01G082300, Misin01G337600, Misin01G366900, Misin02G072200, Misin02G329900, Misin02G356600, Misin03G207300, Misin03G220200, Misin03G344500, Misin04G206400, Misin04G241800, Misin04G368200, Misin07G262500, Misin07G500200, Misin08G297200, Misin13G109200, Misin13G130500, Misin13G164800, Misin18G091100, Misin19G087100, MisinT415600

Vesicle trafficking > ER export trafficking > protein cargo receptor activities > membrane protein cargo receptor (CNIH) (4):
- Misin15G116500
- Misin14G094100
- Misin19G024900
- Misin18G026400

Identifier: 22.1.2
Parent bin: Vesicle trafficking > ER export trafficking
Child terms with annotated genes: Vesicle trafficking > ER export trafficking > protein cargo receptor activities > P24 GPI-anchor protein cargo receptor complex (21); Vesicle trafficking > ER export trafficking > protein cargo receptor activities > membrane protein cargo receptor (CNIH) (4)
